Phosphatidylglycerol biosynthesis in Paenibacillus whitsoniae

Class: Phospholipid metabolism. Proteins placed by automatic annotation (unreviewed entries).

Sub-pathway: phosphatidylglycerol from CDP-diacylglycerol
Step 1 of 2: CDP-diacylglycerol--glycerol-3-phosphate 1-phosphatidyltransferase (EC 2.7.8.5). Genes: pgsA (EJQ19_21120, A0A3S0C8V8), pgsA (EJQ19_12130, A0A430JEL7)
  a CDP-1,2-diacyl-sn-glycerol + sn-glycerol 3-phosphate = a 1,2-diacyl-sn-glycero-3-phospho-(1'-sn-glycero-3'-phosphate) + CMP + H(+) [RHEA:12593]

Not placed at a step:
Other members. Genes: EJQ19_30180 (A0A3S0I642)
